Ribosome biogenesis in eukaryotes - Trichomycterus rosablanca
KEGG pathway trn03008
Organism: Trichomycterus rosablanca (Eukaryotes > Animals > Fishes > Siluriformes)
Projected from a reference pathway through KEGG orthologs, so not all of it need apply to this organism.
Class: Genetic Information Processing > Translation

Genes
pop1 (134300948): ribonuclease P/MRP protein subunit POP1 [K01164; EC 3.1.26.5]
134307917: 28S ribosomal RNA [K01982]
134306229: 5.8S ribosomal RNA [K01986]
134306449: 5.8S ribosomal RNA [K01986]
134307059: 5.8S ribosomal RNA [K01986]
134307462: 5.8S ribosomal RNA [K01986]
134307472: 5.8S ribosomal RNA [K01986]
134307474: 5.8S ribosomal RNA [K01986]
134307787: 5.8S ribosomal RNA [K01986]
134307903: 5.8S ribosomal RNA [K01986]
134307915: 5.8S ribosomal RNA [K01986]
134307931: 5.8S ribosomal RNA [K01986]
csnk2a4 (134301719): casein kinase II subunit alpha [K03097; EC 2.7.11.1]
zgc:86598 (134305927): STKc_CK2_alpha domain-containing protein [K03097; EC 2.7.11.1]
csnk2a1 (134310777): casein kinase II subunit alpha [K03097; EC 2.7.11.1]
csnk2a2a (134331511): casein kinase 2, alpha prime polypeptide a isoform X1 [K03097; EC 2.7.11.1]
csnk2b (134303944): casein kinase II subunit beta [K03115]
eif6 (134316970): translation initiation factor 6 [K03264]
pop5 (134318590): ribonuclease P/MRP protein subunit POP5 [K03537; EC 3.1.26.5]
pop4 (134304138): ribonuclease P protein subunit POP4 [K03538; EC 3.1.26.5]
rpp30 (134321983): ribonuclease P/MRP protein subunit RPP1 [K03539; EC 3.1.26.5]
drosha (134321517): ribonuclease III [K03685; EC 3.1.26.3]
gtpbp4 (134302624): nucleolar GTP-binding protein [K06943]
riok1 (134302512): serine/threonine-protein kinase RIO1 [K07178; EC 2.7.11.1]
riok2 (134335183): serine/threonine-protein kinase RIO2 [K07179; EC 2.7.11.1]
nmd3 (134302747): 60S ribosomal export protein NMD3 [K07562]
ran (134319613): GTP-binding nuclear protein Ran [K07936]
rcl1 (134303633): RNA 3'-terminal phosphate cyclase-like protein [K11108]
gar1 (134318913): H/ACA ribonucleoprotein complex subunit 1 [K11128]
nhp2 (134330443): H/ACA ribonucleoprotein complex subunit 2 [K11129]
nop10 (134326597): H/ACA ribonucleoprotein complex subunit 3 [K11130]
dkc1 (134330124): H/ACA ribonucleoprotein complex subunit 4 [K11131; EC 5.4.99.-]
nob1 (134323637): RNA-binding protein NOB1 [K11883]
xrn1 (134302902): 5'-3' exoribonuclease 1 [K12618; EC 3.1.13.-]
xrn2 (134320364): 5'-3' exoribonuclease 2 [K12619; EC 3.1.13.-]
rexo2 (134332905): oligoribonuclease [K13288; EC 3.1.-.-]
nxf1a (134318812): nuclear RNA export factor [K14284]
nxf1b (134330958): nuclear RNA export factor [K14284]
nxt2 (134319628): NTF2-related export protein 1/2 [K14285]
xpo1b (134325104): exportin-1 [K14290]
xpo1a (134328652): exportin-1 [K14290]
134309295: small nucleolar RNA SNORD3 [K14483]
134309296: small nucleolar RNA SNORD3 [K14483]
134309297: small nucleolar RNA SNORD3 [K14483]
134309298: small nucleolar RNA SNORD3 [K14483]
134309299: small nucleolar RNA SNORD3 [K14483]
134309301: small nucleolar RNA SNORD3 [K14483]
134309302: small nucleolar RNA SNORD3 [K14483]
134309303: small nucleolar RNA SNORD3 [K14483]
134309305: small nucleolar RNA SNORD3 [K14483]
134309306: small nucleolar RNA SNORD3 [K14483]
134309307: small nucleolar RNA SNORD3 [K14483]
134309308: small nucleolar RNA SNORD3 [K14483]
134309309: small nucleolar RNA SNORD3 [K14483]
134309310: small nucleolar RNA SNORD3 [K14483]
134309311: small nucleolar RNA SNORD3 [K14483]
134309313: small nucleolar RNA SNORD3 [K14483]
134309314: small nucleolar RNA SNORD3 [K14483]
134309315: small nucleolar RNA SNORD3 [K14483]
134309316: small nucleolar RNA SNORD3 [K14483]
134309317: small nucleolar RNA SNORD3 [K14483]
134309318: small nucleolar RNA SNORD3 [K14483]
134309319: small nucleolar RNA SNORD3 [K14483]
134309320: small nucleolar RNA SNORD3 [K14483]
134309321: small nucleolar RNA SNORD3 [K14483]
134309322: small nucleolar RNA SNORD3 [K14483]
134309324: small nucleolar RNA SNORD3 [K14483]
134309325: small nucleolar RNA SNORD3 [K14483]
134309326: small nucleolar RNA SNORD3 [K14483]
134309327: small nucleolar RNA SNORD3 [K14483]
134309328: small nucleolar RNA SNORD3 [K14483]
134309329: small nucleolar RNA SNORD3 [K14483]
134309330: small nucleolar RNA SNORD3 [K14483]
134309331: small nucleolar RNA SNORD3 [K14483]
134309332: small nucleolar RNA SNORD3 [K14483]
134309333: small nucleolar RNA SNORD3 [K14483]
134309335: small nucleolar RNA SNORD3 [K14483]
134309336: small nucleolar RNA SNORD3 [K14483]
134309337: small nucleolar RNA SNORD3 [K14483]
134309338: small nucleolar RNA SNORD3 [K14483]
134309339: small nucleolar RNA SNORD3 [K14483]
134309340: small nucleolar RNA SNORD3 [K14483]
134309341: small nucleolar RNA SNORD3 [K14483]
134309342: small nucleolar RNA SNORD3 [K14483]
134309343: small nucleolar RNA SNORD3 [K14483]
134309344: small nucleolar RNA SNORD3 [K14483]
134309346: small nucleolar RNA SNORD3 [K14483]
134309347: small nucleolar RNA SNORD3 [K14483]
134309348: small nucleolar RNA SNORD3 [K14483]
134309349: small nucleolar RNA SNORD3 [K14483]
134309350: small nucleolar RNA SNORD3 [K14483]
134309351: small nucleolar RNA SNORD3 [K14483]
134309352: small nucleolar RNA SNORD3 [K14483]
134309353: small nucleolar RNA SNORD3 [K14483]
134309354: small nucleolar RNA SNORD3 [K14483]
134309355: small nucleolar RNA SNORD3 [K14483]
134309357: small nucleolar RNA SNORD3 [K14483]
134309358: small nucleolar RNA SNORD3 [K14483]
134309359: small nucleolar RNA SNORD3 [K14483]
134309361: small nucleolar RNA SNORD3 [K14483]
134309362: small nucleolar RNA SNORD3 [K14483]
134309363: small nucleolar RNA SNORD3 [K14483]
134309364: small nucleolar RNA SNORD3 [K14483]
134309365: small nucleolar RNA SNORD3 [K14483]
134309366: small nucleolar RNA SNORD3 [K14483]
134309367: small nucleolar RNA SNORD3 [K14483]
134309369: small nucleolar RNA SNORD3 [K14483]
134309370: small nucleolar RNA SNORD3 [K14483]
134309371: small nucleolar RNA SNORD3 [K14483]
134309372: small nucleolar RNA SNORD3 [K14483]
134309373: small nucleolar RNA SNORD3 [K14483]
134309374: small nucleolar RNA SNORD3 [K14483]
134309375: small nucleolar RNA SNORD3 [K14483]
134309376: small nucleolar RNA SNORD3 [K14483]
134309377: small nucleolar RNA SNORD3 [K14483]
134309378: small nucleolar RNA SNORD3 [K14483]
134309379: small nucleolar RNA SNORD3 [K14483]
134309380: small nucleolar RNA SNORD3 [K14483]
134309381: small nucleolar RNA SNORD3 [K14483]
134309382: small nucleolar RNA SNORD3 [K14483]
134309383: small nucleolar RNA SNORD3 [K14483]
134309384: small nucleolar RNA SNORD3 [K14483]
134309385: small nucleolar RNA SNORD3 [K14483]
134309387: small nucleolar RNA SNORD3 [K14483]
134309388: small nucleolar RNA SNORD3 [K14483]
134309389: small nucleolar RNA SNORD3 [K14483]
134309390: small nucleolar RNA SNORD3 [K14483]
134309391: small nucleolar RNA SNORD3 [K14483]
134309392: small nucleolar RNA SNORD3 [K14483]
134309393: small nucleolar RNA SNORD3 [K14483]
134309394: small nucleolar RNA SNORD3 [K14483]
134309395: small nucleolar RNA SNORD3 [K14483]
134309396: small nucleolar RNA SNORD3 [K14483]
134309397: small nucleolar RNA SNORD3 [K14483]
134309398: small nucleolar RNA SNORD3 [K14483]
134309399: small nucleolar RNA SNORD3 [K14483]
134309400: small nucleolar RNA SNORD3 [K14483]
134309401: small nucleolar RNA SNORD3 [K14483]
134309403: small nucleolar RNA SNORD3 [K14483]
134309404: small nucleolar RNA SNORD3 [K14483]
134309405: small nucleolar RNA SNORD3 [K14483]
134309406: small nucleolar RNA SNORD3 [K14483]
134309407: small nucleolar RNA SNORD3 [K14483]
134309408: small nucleolar RNA SNORD3 [K14483]
134309409: small nucleolar RNA SNORD3 [K14483]
134309410: small nucleolar RNA SNORD3 [K14483]
134309411: small nucleolar RNA SNORD3 [K14483]
134309412: small nucleolar RNA SNORD3 [K14483]
134309413: small nucleolar RNA SNORD3 [K14483]
134309414: small nucleolar RNA SNORD3 [K14483]
134309415: small nucleolar RNA SNORD3 [K14483]
134309416: small nucleolar RNA SNORD3 [K14483]
134309417: small nucleolar RNA SNORD3 [K14483]
134309419: small nucleolar RNA SNORD3 [K14483]
134309420: small nucleolar RNA SNORD3 [K14483]
134309421: small nucleolar RNA SNORD3 [K14483]
134309422: small nucleolar RNA SNORD3 [K14483]
134309423: small nucleolar RNA SNORD3 [K14483]
134309425: small nucleolar RNA SNORD3 [K14483]
134309427: small nucleolar RNA SNORD3 [K14483]
134309439: small nucleolar RNA SNORD3 [K14483]
134309450: small nucleolar RNA SNORD3 [K14483]
134309462: small nucleolar RNA SNORD3 [K14483]
134309465: small nucleolar RNA SNORD3 [K14483]
134309466: small nucleolar RNA SNORD3 [K14483]
134309467: small nucleolar RNA SNORD3 [K14483]
134309468: small nucleolar RNA SNORD3 [K14483]
134309469: small nucleolar RNA SNORD3 [K14483]
134309471: small nucleolar RNA SNORD3 [K14483]
134309472: small nucleolar RNA SNORD3 [K14483]
134309473: small nucleolar RNA SNORD3 [K14483]
134309474: small nucleolar RNA SNORD3 [K14483]
134309475: small nucleolar RNA SNORD3 [K14483]
134309476: small nucleolar RNA SNORD3 [K14483]
134309478: small nucleolar RNA SNORD3 [K14483]
134309479: small nucleolar RNA SNORD3 [K14483]
134309480: small nucleolar RNA SNORD3 [K14483]
134309481: small nucleolar RNA SNORD3 [K14483]
134309483: small nucleolar RNA SNORD3 [K14483]
134309484: small nucleolar RNA SNORD3 [K14483]
134309485: small nucleolar RNA SNORD3 [K14483]
134309486: small nucleolar RNA SNORD3 [K14483]
134309487: small nucleolar RNA SNORD3 [K14483]
134309488: small nucleolar RNA SNORD3 [K14483]
134309489: small nucleolar RNA SNORD3 [K14483]
134309490: small nucleolar RNA SNORD3 [K14483]
134309491: small nucleolar RNA SNORD3 [K14483]
134309492: small nucleolar RNA SNORD3 [K14483]
134309495: small nucleolar RNA SNORD3 [K14483]
134309496: small nucleolar RNA SNORD3 [K14483]
134309497: small nucleolar RNA SNORD3 [K14483]
134309498: small nucleolar RNA SNORD3 [K14483]
134309499: small nucleolar RNA SNORD3 [K14483]
134334016: small nucleolar RNA SNORD3 [K14483]
134334017: small nucleolar RNA SNORD3 [K14483]
134334018: small nucleolar RNA SNORD3 [K14483]
134334019: small nucleolar RNA SNORD3 [K14483]
134334020: small nucleolar RNA SNORD3 [K14483]
nat10 (134322764): N-acetyltransferase 10 [K14521; EC 2.3.1.-]
rpp25l (134301107): ribonucleases P/MRP protein subunit RPP25 [K14525; EC 3.1.26.5]
rpp25b (134323512): ribonucleases P/MRP protein subunit RPP25 [K14525; EC 3.1.26.5]
pop7 (134311664): ribonuclease P/MRP protein subunit RPP20 [K14527; EC 3.1.26.5]
rpp40 (134302757): ribonucleases P/MRP protein subunit RPP40 [K14530; EC 3.1.26.5]
efl1 (134331195): ribosome assembly protein 1 [K14536; EC 3.6.5.-]
gnl2 (134309906): nuclear GTP-binding protein [K14537]
gnl3 (134301977): nuclear GTP-binding protein [K14538]
gnl3l (134301999): nuclear GTP-binding protein [K14538]
lsg1 (134331283): large subunit GTPase 1 [K14539; EC 3.6.1.-]
nol6 (134335555): U3 small nucleolar RNA-associated protein 22 [K14544]
rrp7a (134309268): ribosomal RNA-processing protein 7 [K14545]
wdr43 (134325403): U3 small nucleolar RNA-associated protein 5 [K14546]
utp4 (134323300): U3 small nucleolar RNA-associated protein 4 [K14548]
utp15 (134323086): U3 small nucleolar RNA-associated protein 15 [K14549]
heatr1 (134321449): U3 small nucleolar RNA-associated protein 10 [K14550]
wdr75 (134324531): NET1-associated nuclear protein 1 (U3 small nucleolar RNA-associated protein 17) [K14552]
utp18 (134327546): U3 small nucleolar RNA-associated protein 18 [K14553]
wdr36 (134303190): U3 small nucleolar RNA-associated protein 21 [K14554]
tbl3 (134300052): U3 small nucleolar RNA-associated protein 13 [K14555]
wdr3 (134324448): U3 small nucleolar RNA-associated protein 12 [K14556]
utp6 (134316240): U3 small nucleolar RNA-associated protein 6 [K14557]
pwp2h (134329307): periodic tryptophan protein 2 [K14558]
mphosph10 (134304200): U3 small nucleolar RNA-associated protein MPP10 [K14559]
imp3 (134312095): U3 small nucleolar ribonucleoprotein protein IMP3 [K14560]
imp4 (134335299): U3 small nucleolar ribonucleoprotein protein IMP4 [K14561]
fbl (134301393): rRNA 2'-O-methyltransferase fibrillarin [K14563; EC 2.1.1.-]
nop56 (134330117): nucleolar protein 56 [K14564]
nop58 (134317073): nucleolar protein 58 [K14565]
134307483: U3 small nucleolar RNA-associated protein 24 [K14566]
fcf1 (134325306): U3 small nucleolar RNA-associated protein 24 [K14566]
si:dkey-251i10.3 (134303329): U3 small nucleolar RNA-associated protein 14 [K14567]
bms1 (134321350): ribosome biogenesis protein BMS1 [K14569]
rexo1 (134318044): RNA exonuclease [K14570; EC 3.1.-.-]
134329263: RNA exonuclease [K14570; EC 3.1.-.-]
nvl (134326619): ribosome biogenesis ATPase [K14571]
mdn1 (134320452): midasin [K14572]
rbm28 (134322880): nucleolar protein 4 [K14573]
sbds (134302708): ribosome maturation protein SDO1 [K14574]
afg2a (134335975): ATPase family gene 2 protein homolog A [K14575]
ak6 (134335345): adenylate kinase [K18532; EC 2.7.4.3]
